AGORA2 Turicibacter sanguinis ERR2230131: Exchange/demand reaction
Organism: Turicibacter sanguinis ERR2230131
127 reactions and 107 genes.

- ATP + H2O → ADP + H+ + phosphate in the cytosol. Demand for ATP, Cytosolic, no gene assigned.
- → DNA replication in the cytosol. DNA replication, encoded by unknown gene and ERR2230131.contigs.RAST.CDS.1790 and ERR2230131.contigs.RAST.CDS.1822 and ERR2230131.contigs.RAST.CDS.440 and ERR2230131.contigs.RAST.CDS.1113 and ERR2230131.contigs.RAST.CDS.1741 and unknown gene and (ERR2230131.contigs.RAST.CDS.792 or ERR2230131.contigs.RAST.CDS.2310) and (ERR2230131.contigs.RAST.CDS.1841 or ERR2230131.contigs.RAST.CDS.485) and ERR2230131.contigs.RAST.CDS.957 and ERR2230131.contigs.RAST.CDS.1823 and ERR2230131.contigs.RAST.CDS.542 and ERR2230131.contigs.RAST.CDS.531 and (ERR2230131.contigs.RAST.CDS.1988 or ERR2230131.contigs.RAST.CDS.810) and ERR2230131.contigs.RAST.CDS.956 and ERR2230131.contigs.RAST.CDS.1808 and ERR2230131.contigs.RAST.CDS.2279 and ERR2230131.contigs.RAST.CDS.770 and ERR2230131.contigs.RAST.CDS.1742 and ERR2230131.contigs.RAST.CDS.2151 and ERR2230131.contigs.RAST.CDS.530 and ERR2230131.contigs.RAST.CDS.98 and ERR2230131.contigs.RAST.CDS.1987.
- → Protein biosynthesis in the cytosol. Protein biosynthesis, encoded by ERR2230131.contigs.RAST.CDS.1366 and ERR2230131.contigs.RAST.CDS.1361 and ERR2230131.contigs.RAST.CDS.1356 and ERR2230131.contigs.RAST.CDS.550 and ERR2230131.contigs.RAST.CDS.2320 and ERR2230131.contigs.RAST.CDS.2007 and ERR2230131.contigs.RAST.CDS.1365 and ERR2230131.contigs.RAST.CDS.1874 and ERR2230131.contigs.RAST.CDS.1355 and ERR2230131.contigs.RAST.CDS.2257 and ERR2230131.contigs.RAST.CDS.486 and unknown gene and ERR2230131.contigs.RAST.CDS.1367 and ERR2230131.contigs.RAST.CDS.2275 and ERR2230131.contigs.RAST.CDS.1368 and ERR2230131.contigs.RAST.CDS.555 and unknown gene and ERR2230131.contigs.RAST.CDS.1359 and ERR2230131.contigs.RAST.CDS.1749 and ERR2230131.contigs.RAST.CDS.1378 and ERR2230131.contigs.RAST.CDS.1386 and ERR2230131.contigs.RAST.CDS.1351 and ERR2230131.contigs.RAST.CDS.7 and unknown gene and ERR2230131.contigs.RAST.CDS.1757 and ERR2230131.contigs.RAST.CDS.1377 and ERR2230131.contigs.RAST.CDS.1353 and ERR2230131.contigs.RAST.CDS.1348 and ERR2230131.contigs.RAST.CDS.2274 and ERR2230131.contigs.RAST.CDS.2021 and ERR2230131.contigs.RAST.CDS.1424 and ERR2230131.contigs.RAST.CDS.51 and ERR2230131.contigs.RAST.CDS.1360 and ERR2230131.contigs.RAST.CDS.1362 and ERR2230131.contigs.RAST.CDS.1137 and ERR2230131.contigs.RAST.CDS.2650 and ERR2230131.contigs.RAST.CDS.547 and ERR2230131.contigs.RAST.CDS.2155 and ERR2230131.contigs.RAST.CDS.1392 and ERR2230131.contigs.RAST.CDS.1364 and ERR2230131.contigs.RAST.CDS.1339 and ERR2230131.contigs.RAST.CDS.1349 and ERR2230131.contigs.RAST.CDS.1363 and ERR2230131.contigs.RAST.CDS.1342 and ERR2230131.contigs.RAST.CDS.1873 and ERR2230131.contigs.RAST.CDS.26 and ERR2230131.contigs.RAST.CDS.1341 and ERR2230131.contigs.RAST.CDS.2278 and ERR2230131.contigs.RAST.CDS.2154 and ERR2230131.contigs.RAST.CDS.1772 and ERR2230131.contigs.RAST.CDS.1371 and ERR2230131.contigs.RAST.CDS.1376 and ERR2230131.contigs.RAST.CDS.1354 and ERR2230131.contigs.RAST.CDS.1343 and ERR2230131.contigs.RAST.CDS.2270 and ERR2230131.contigs.RAST.CDS.958 and ERR2230131.contigs.RAST.CDS.1743 and (ERR2230131.contigs.RAST.CDS.1382 or ERR2230131.contigs.RAST.CDS.2454) and ERR2230131.contigs.RAST.CDS.2466 and ERR2230131.contigs.RAST.CDS.449 and ERR2230131.contigs.RAST.CDS.2040 and ERR2230131.contigs.RAST.CDS.1789 and ERR2230131.contigs.RAST.CDS.546 and ERR2230131.contigs.RAST.CDS.1358 and ERR2230131.contigs.RAST.CDS.1372 and ERR2230131.contigs.RAST.CDS.2118 and ERR2230131.contigs.RAST.CDS.679 and unknown genes and ERR2230131.contigs.RAST.CDS.1352 and ERR2230131.contigs.RAST.CDS.2193 and ERR2230131.contigs.RAST.CDS.1350 and ERR2230131.contigs.RAST.CDS.357 and ERR2230131.contigs.RAST.CDS.484 and ERR2230131.contigs.RAST.CDS.1357 and unknown gene and ERR2230131.contigs.RAST.CDS.2255.
- → RNA transcription in the cytosol. RNA transcription, encoded by ERR2230131.contigs.RAST.CDS.1136 and ERR2230131.contigs.RAST.CDS.1589 and unknown gene and ERR2230131.contigs.RAST.CDS.1373 and ERR2230131.contigs.RAST.CDS.1744 and ERR2230131.contigs.RAST.CDS.1767 and ERR2230131.contigs.RAST.CDS.1340 and (ERR2230131.contigs.RAST.CDS.543 or ERR2230131.contigs.RAST.CDS.1327 or ERR2230131.contigs.RAST.CDS.2400) and ERR2230131.contigs.RAST.CDS.569 and unknown genes and ERR2230131.contigs.RAST.CDS.1374 and unknown gene.
Boundary reactions, cytosol, leaves the system: 4-Hydroxy-benzyl alcohol; 5-deoxyribose; Hydroquinone.
Boundary reactions, cytosol, both ways: 4,5-dihydroxy-2,3-pentanedione; Produced biomass; Peptidoglycan polymer (n-1 subunits).
Boundary reactions, extracellular space, both ways: 1,2-Diacyl-sn-glycerol (dioctadecanoyl, n-C18:0); meso-2,6-Diaminoheptanedioate; 2-Dehydro-3-deoxy-D-gluconate; Acetate; Acetaldehyde; N-acetyl-D-glucosamine; Adenosine; Adenosylcobalamin; 2-Oxoglutarate; D-alanine; L-alanine; L-alanyl-L-aspartate; L-alanyl-L-glutamine; L-alanyl-L-glutamate; L-alanylglycine; L-alanyl-L-histidine; L-alanyl-L-leucine; L-alanyl-L-threonine; L-arabinose; Arbutin; L-arginine; Biotin; calcium(2+); Cob(I)alamin; Cob(II)alamin; Cadmium; L-cysteinylglycine; Chloride; Carbon dioxide; Co2+; chromate; Cu2+; Cytidine; 2-deoxyadenosine; Deoxycytidine; Deoxyguanosine; Deoxyinosine; Deoxyuridine; Ethanolamine; Ethanol; Fe2+; Fe3+; Folate; Formate; D-Fructose; galactitol; D-Glucosamine; D-glucose; L-glutamine; L-glutamate; Glycyl-L-asparagine; Glycyl-L-aspartate; Glycerol 3-phosphate; Gly-Cys; Glycyl-L-glutamine; Glycyl-L-glutamate; Glycylleucine; Glycyl-L-methionine; Glycylphenylalanine; Glycylproline; Glycyl-L-tyrosine; proton; Water; Hg2+; L-histidine; Hypoxanthine; L-isoleucine; Inosine; potassium; D-lactate; L-lactate; L-leucine; Maltose; Maltohexaose; maltotriose; D-Mannose; Melibiose; D-Methionine; L-methionine; L-methionyl-L-alanine; L-methionine-R-sulfoxide; L-Methionine Sulfoxide; magnesium; Mn2+; D-Mannitol; Menaquinone 7; Sodium; Ammonium; NMN; O2; Ornithine; Lead; L-phenylalanine; Protoheme; hydrogenphosphate; (R)-Pantothenate; L-proline; Putrescine; Ubiquinone-8; Riboflavin; Salicin; D-glucitol; L-serine; Siroheme; sulfate; Spermidine; Succinate; Sucrose; Thiamin; Thymidine; Trehalose; L-tryptophan; L-tyrosine; uracil; Uridine; L-valine; Zinc.

Genes: ERR2230131.contigs.RAST.CDS.1790, ERR2230131.contigs.RAST.CDS.1822, ERR2230131.contigs.RAST.CDS.440, ERR2230131.contigs.RAST.CDS.1113, ERR2230131.contigs.RAST.CDS.1741, ERR2230131.contigs.RAST.CDS.792, ERR2230131.contigs.RAST.CDS.2310, ERR2230131.contigs.RAST.CDS.1841, ERR2230131.contigs.RAST.CDS.485, ERR2230131.contigs.RAST.CDS.957, ERR2230131.contigs.RAST.CDS.1823, ERR2230131.contigs.RAST.CDS.542, ERR2230131.contigs.RAST.CDS.531, ERR2230131.contigs.RAST.CDS.1988, ERR2230131.contigs.RAST.CDS.810, ERR2230131.contigs.RAST.CDS.956, ERR2230131.contigs.RAST.CDS.1808, ERR2230131.contigs.RAST.CDS.2279, ERR2230131.contigs.RAST.CDS.770, ERR2230131.contigs.RAST.CDS.1742, ERR2230131.contigs.RAST.CDS.2151, ERR2230131.contigs.RAST.CDS.530, ERR2230131.contigs.RAST.CDS.98, ERR2230131.contigs.RAST.CDS.1987, ERR2230131.contigs.RAST.CDS.1366, ERR2230131.contigs.RAST.CDS.1361, ERR2230131.contigs.RAST.CDS.1356, ERR2230131.contigs.RAST.CDS.550, ERR2230131.contigs.RAST.CDS.2320, ERR2230131.contigs.RAST.CDS.2007, ERR2230131.contigs.RAST.CDS.1365, ERR2230131.contigs.RAST.CDS.1874, ERR2230131.contigs.RAST.CDS.1355, ERR2230131.contigs.RAST.CDS.2257, ERR2230131.contigs.RAST.CDS.486, ERR2230131.contigs.RAST.CDS.1367, ERR2230131.contigs.RAST.CDS.2275, ERR2230131.contigs.RAST.CDS.1368, ERR2230131.contigs.RAST.CDS.555, ERR2230131.contigs.RAST.CDS.1359, ERR2230131.contigs.RAST.CDS.1749, ERR2230131.contigs.RAST.CDS.1378, ERR2230131.contigs.RAST.CDS.1386, ERR2230131.contigs.RAST.CDS.1351, ERR2230131.contigs.RAST.CDS.7, ERR2230131.contigs.RAST.CDS.1757, ERR2230131.contigs.RAST.CDS.1377, ERR2230131.contigs.RAST.CDS.1353, ERR2230131.contigs.RAST.CDS.1348, ERR2230131.contigs.RAST.CDS.2274, ERR2230131.contigs.RAST.CDS.2021, ERR2230131.contigs.RAST.CDS.1424, ERR2230131.contigs.RAST.CDS.51, ERR2230131.contigs.RAST.CDS.1360, ERR2230131.contigs.RAST.CDS.1362, ERR2230131.contigs.RAST.CDS.1137, ERR2230131.contigs.RAST.CDS.2650, ERR2230131.contigs.RAST.CDS.547, ERR2230131.contigs.RAST.CDS.2155, ERR2230131.contigs.RAST.CDS.1392, ERR2230131.contigs.RAST.CDS.1364, ERR2230131.contigs.RAST.CDS.1339, ERR2230131.contigs.RAST.CDS.1349, ERR2230131.contigs.RAST.CDS.1363, ERR2230131.contigs.RAST.CDS.1342, ERR2230131.contigs.RAST.CDS.1873, ERR2230131.contigs.RAST.CDS.26, ERR2230131.contigs.RAST.CDS.1341, ERR2230131.contigs.RAST.CDS.2278, ERR2230131.contigs.RAST.CDS.2154, ERR2230131.contigs.RAST.CDS.1772, ERR2230131.contigs.RAST.CDS.1371, ERR2230131.contigs.RAST.CDS.1376, ERR2230131.contigs.RAST.CDS.1354, ERR2230131.contigs.RAST.CDS.1343, ERR2230131.contigs.RAST.CDS.2270, ERR2230131.contigs.RAST.CDS.958, ERR2230131.contigs.RAST.CDS.1743, ERR2230131.contigs.RAST.CDS.1382, ERR2230131.contigs.RAST.CDS.2454, ERR2230131.contigs.RAST.CDS.2466, ERR2230131.contigs.RAST.CDS.449, ERR2230131.contigs.RAST.CDS.2040, ERR2230131.contigs.RAST.CDS.1789, ERR2230131.contigs.RAST.CDS.546, ERR2230131.contigs.RAST.CDS.1358, ERR2230131.contigs.RAST.CDS.1372, ERR2230131.contigs.RAST.CDS.2118, ERR2230131.contigs.RAST.CDS.679, ERR2230131.contigs.RAST.CDS.1352, ERR2230131.contigs.RAST.CDS.2193, ERR2230131.contigs.RAST.CDS.1350, ERR2230131.contigs.RAST.CDS.357, ERR2230131.contigs.RAST.CDS.484, ERR2230131.contigs.RAST.CDS.1357, ERR2230131.contigs.RAST.CDS.2255, ERR2230131.contigs.RAST.CDS.1136, ERR2230131.contigs.RAST.CDS.1589, ERR2230131.contigs.RAST.CDS.1373, ERR2230131.contigs.RAST.CDS.1744, ERR2230131.contigs.RAST.CDS.1767, ERR2230131.contigs.RAST.CDS.1340, ERR2230131.contigs.RAST.CDS.543, ERR2230131.contigs.RAST.CDS.1327, ERR2230131.contigs.RAST.CDS.2400, ERR2230131.contigs.RAST.CDS.569, ERR2230131.contigs.RAST.CDS.1374